L-arginine biosynthesis in Formosa agariphila KMM 3901

Class: Amino-acid biosynthesis. Proteins placed by automatic annotation (unreviewed entries).

Sub-pathway: N(2)-acetyl-L-ornithine from L-glutamate
Step 2 of 4: acetylglutamate kinase (EC 2.7.2.8). Genes: argB (BN863_3410, T2KI06)
  N-acetyl-L-glutamate + ATP = N-acetyl-L-glutamyl 5-phosphate + ADP [RHEA:14629]
Step 3 of 4: N-acetyl-gamma-glutamyl-phosphate reductase (EC 1.2.1.38). Genes: argC (BN863_3370, T2KJ78)
  N-acetyl-L-glutamate 5-semialdehyde + phosphate + NADP(+) = N-acetyl-L-glutamyl 5-phosphate + NADPH + H(+) [RHEA:21588]

Sub-pathway: carbamoyl phosphate from bicarbonate
Step 1 of 1: carbamoyl-phosphate synthase (glutamine-hydrolyzing) (EC 6.3.5.5). Genes: carA (BN863_5890, T2KIR8)
  hydrogencarbonate + L-glutamine + 2 ATP + H2O = carbamoyl phosphate + L-glutamate + 2 ADP + phosphate + 2 H(+) [RHEA:18633]
  L-glutamine + H2O = L-glutamate + NH4(+) [RHEA:15889]

Sub-pathway: L-arginine from L-ornithine and carbamoyl phosphate
Step 3 of 3: argininosuccinate lyase (EC 4.3.2.1). Genes: argH (BN863_3430, T2KGZ0)
  2-(N(omega)-L-arginino)succinate = fumarate + L-arginine [RHEA:24020]

Not placed at a step:
Member: N-succinylornithine carbamoyltransferase (EC 2.1.3.11). Genes: argF' (BN863_3400, T2KGV4)
  N(2)-succinyl-L-ornithine + carbamoyl phosphate = N(2)-succinyl-L-citrulline + phosphate + H(+) [RHEA:25884]
Other members. Genes: BN863_3360 (T2KI03)
